One subsystem of 2126346.6 (emmamglass/ProbioticsAndWomensHealth), a genome-scale metabolic model of Peterkaempfera bronchialis: 13 reactions and 40 genes.
The model file names no subsystems; reactions are grouped by the subsystem or pathway that their identifiers have in BiGG, VMH, KEGG or MetaCyc, so a group may be only a fragment of its pathway.
The model names genes by KEGG entries, such as stri:C7M71_020860. These are probably homologs, not this organism's own genes.

- Ethylmalonyl-CoA ⇌ (2R)-ethylmalonyl-CoA in the cytosol. (2S)-ethylmalonyl-CoA epimerase (EC 5.1.99.1), encoded by stri:C7M71_020860 or tmr:Tmar_1727 or abas:ACPOL_5574.
- (2R)-ethylmalonyl-CoA ⇌ (2S)-Methylsuccinyl-CoA in the cytosol. (2R)-ethylmalonyl-CoA CoA-carbonylmutase (EC 5.4.99.63), encoded by stri:C7M71_024010.
- (R)-3-Hydroxybutanoyl-CoA ⇌ Crotonyl-CoA + H2O in the cytosol. (3R)-3-Hydroxybutanoyl-CoA hydro-lyase (EC 4.2.1.55), encoded by ocn:CUC15_13745.
- 2 H2O2 → 2 H2O + O2 in the cytosol. CAT (EC 1.11.1.21, 1.11.1.6), encoded by stri:C7M71_020060 or stri:C7M71_027430 or rsa:RSal33209_0845 or stri:C7M71_019300.
- DMF + H2O ⇌ (CH3)2NH + Formate in the cytosol. N,N-Dimethylformamide amidohydrolase (EC 3.5.1.56), encoded by aab:A4R43_02690 or kphy:AOZ06_30355.
- Formate + NAD → CO2 + NADH in the cytosol. Nad+ Oxidoreductase (EC 1.17.1.9, 1.2.1.2), encoded by aau:AAur_2319 or rlg:Rleg_3927 or stri:C7M71_007860 or stri:C7M71_007855 or tbh:Tbon_13510 or dsf:UWK_01281.
- H2O + 10-Formyltetrahydrofolate ⇌ Formate + H+ + Tetrahydrofolate in the cytosol. Formyltetrahydrofolate Hydrolase (EC 3.5.1.10), encoded by stri:C7M71_012470.
- NAD + Glycine + Tetrahydrofolate ⇌ NADH + CO2 + NH3 + 5-10-Methylenetetrahydrofolate in the cytosol. Aminomethyltransferase (EC 1.4.4.2, 1.8.1.4, 2.1.2.10), encoded by stri:C7M71_021115 or stri:C7M71_003085 or scw:TU94_26040 or stri:C7M71_001340 or stri:C7M71_018375 or ppan:ESD82_07875 or hall:LC1Hm_2797 or stri:C7M71_006665 or stri:C7M71_021120 or dru:Desru_3401.
- 2-Phosphoglycolate + H2O → Phosphate + Glycolate in the cytosol. Phosphoglycolate Phosphatase, Glyoxysomal (EC 3.1.3.18), encoded by bme:BMEI1446 or stri:C7M71_008820 or sfc:Spiaf_2416 or cgy:CGLY_10085 or stri:C7M71_012775.
- Glycolate + NAD ⇌ NADH + Glyoxalate + H+ in the cytosol. Glycolate dehydrogenase (NAD) (EC 1.1.1.26, 1.1.1.29, 1.1.99.14), encoded by cwo:Cwoe_5208 or stri:C7M71_024045.
- 4-Hydroxy-2-oxoglutarate ⇌ Pyruvate + Glyoxalate in the cytosol. 2-Keto-4-Hydroxyglutaric Aldolase (EC 4.1.3.16, 4.1.3.42), encoded by stri:C7M71_029655.
- O2 + Glycolate → H2O2 + Glyoxalate in the cytosol. (S)-2-Hydroxy-Acid Oxidase (EC 1.1.3.15), encoded by stri:C7M71_010220 or dao:Desac_0637 or dms:E8L03_10965.
- Hydroxypyruvate ⇌ Tartronate semialdehyde in the cytosol. Hydroxypyruvate Aldose-Ketose-Isomerase (EC 5.3.1.22), encoded by strf:ASR50_28375.

Genes: aau:AAur_2319, rlg:Rleg_3927, stri:C7M71_007860, stri:C7M71_007855, tbh:Tbon_13510, dsf:UWK_01281, stri:C7M71_020860, tmr:Tmar_1727, abas:ACPOL_5574, ocn:CUC15_13745, stri:C7M71_021115, stri:C7M71_003085, scw:TU94_26040, stri:C7M71_001340, stri:C7M71_018375, ppan:ESD82_07875, hall:LC1Hm_2797, stri:C7M71_006665, stri:C7M71_021120, dru:Desru_3401, stri:C7M71_020060, stri:C7M71_027430, rsa:RSal33209_0845, stri:C7M71_019300, cwo:Cwoe_5208, stri:C7M71_024045, aab:A4R43_02690, kphy:AOZ06_30355, bme:BMEI1446, stri:C7M71_008820, sfc:Spiaf_2416, cgy:CGLY_10085, stri:C7M71_012775, strf:ASR50_28375, stri:C7M71_029655, stri:C7M71_012470, stri:C7M71_010220, dao:Desac_0637, dms:E8L03_10965, stri:C7M71_024010

Subsystem: Glyoxylate and dicarboxylate metabolism